Vang0143s00190 targets
Vigna angularis, PlantRegMap

Method: promoter motif matches that lie in conserved elements or pass the FunTFBS conservation filter

Targets with a functional binding site (FunTFBS) (13):
Vang0300s00120, Vang06g22250, Vang11g08750, Vang0367s00070, Vang11g03960, Vang0599s00090, Vang11g07320, Vang02g04460, Vang07g02440, Vang06g09920, Vang01g03000, Vang06g25630, Vang10g04810

Targets with a motif in a conserved element (16):
Vang0198s00080, Vang02g01430, Vang03g00080, Vang04g06330, Vang04g07970, Vang04g11940, Vang05g06230, Vang06g09900, Vang06g11960, Vang06g12950, Vang06g15230, Vang06g16070, Vang07g03420, Vang11g06340, Vang11g10390, Vang11g11820
